A KEGG organism pathway
Organism: Corynebacterium ramonii FRC0011 (Prokaryotes > Bacteria > Actinomycetota > Corynebacterium)
The steps and any description are KEGG's general ones. This genome's genes are matched to them by orthology.

[Reactions]
D-Glucose 1-phosphate => dTDP-glucose. dTTP + D-Glucose 1-phosphate <=> Diphosphate + dTDP-glucose (R02328, EC 2.7.7.24). Catalysed by glucose-1-phosphate thymidylyltransferase: rfbA (CulFRC11_0275).
dTDP-glucose => dTDP-4-oxo-6-deoxy-D-glucose. dTDP-glucose <=> dTDP-4-oxo-6-deoxy-D-glucose + H2O (R06513, EC 4.2.1.46). Catalysed by dTDP-glucose 4,6-dehydratase: rmlB (CulFRC11_0277).

Name of this pathway: Acarbose and validamycin biosynthesis - Corynebacterium ramonii FRC0011
KEGG pathway cus00525
Class: Metabolism > Biosynthesis of other secondary metabolites
